A KEGG organism pathway
Organism: Avibacterium paragallinarum (Prokaryotes > Bacteria > other Gammaproteobacteria > Avibacterium)
Projected from a reference pathway through KEGG orthologs, so not all of it need apply to this organism.

[Reaction sequence 1]
1. UDP => dUDP. dUDP + Thioredoxin disulfide + H2O <=> Thioredoxin + UDP (R02018, EC 1.17.4.1). Catalysed by ribonucleoside-diphosphate reductase alpha chain: EIA51_06595; ribonucleoside-diphosphate reductase beta chain: EIA51_05670.
2. dUDP <=> dUTP. ATP + dUDP <=> ADP + dUTP (R02331, EC 2.7.4.6). Catalysed by nucleoside-diphosphate kinase: EIA51_09085.
3. dUTP => dUMP. dUTP + H2O <=> dUMP + Diphosphate (R02100, EC 3.6.1.23). Catalysed by dUTP diphosphatase: EIA51_02895.
4. dUMP => dTMP. dUMP + 5,10-Methylenetetrahydrofolate <=> Dihydrofolate + dTMP (R02101, EC 2.1.1.45). Catalysed by thymidylate synthase: EIA51_08765.
5. dTMP => dTDP. ATP + dTMP <=> ADP + dTDP (R02094, EC 2.7.4.9). Catalysed by dTMP kinase: EIA51_09490.
6. dTDP <=> dTTP. ATP + dTDP <=> ADP + dTTP (R02093, EC 2.7.4.6). Catalysed by nucleoside-diphosphate kinase: EIA51_09085.

[Reaction sequence 2]
1. UMP <=> UDP. ATP + UMP <=> ADP + UDP (R00158, EC 2.7.4.22). Catalysed by uridylate kinase: EIA51_08725.
2. UDP <=> UTP. ATP + UDP <=> ADP + UTP (R00156, EC 2.7.4.6). Catalysed by nucleoside-diphosphate kinase: EIA51_09085.
3. UTP => CTP. ATP + UTP + Ammonia <=> ADP + Orthophosphate + CTP (R00571, EC 6.3.4.2). Catalysed by CTP synthase: pyrG (EIA51_00215). Alternatively: ATP + UTP + L-Glutamine + H2O <=> ADP + Orthophosphate + CTP + L-Glutamate (R00573, EC 6.3.4.2). Catalysed by CTP synthase: pyrG.
4. CTP <=> CDP. ATP + CDP <=> ADP + CTP (R00570, EC 2.7.4.6). Catalysed by nucleoside-diphosphate kinase: EIA51_09085.

[Reaction sequence 3]
1. ADP => dADP. dADP + Thioredoxin disulfide + H2O <=> Thioredoxin + ADP (R02017, EC 1.17.4.1). Catalysed by ribonucleoside-diphosphate reductase alpha chain: EIA51_06595; ribonucleoside-diphosphate reductase beta chain: EIA51_05670.
2. dADP => dATP. ATP + dADP <=> ADP + dATP (R01137, EC 2.7.4.6). Catalysed by nucleoside-diphosphate kinase: EIA51_09085.
3. New starting compound: GDP => dGDP. dGDP + Thioredoxin disulfide + H2O <=> GDP + Thioredoxin (R02019, EC 1.17.4.1). Catalysed by ribonucleoside-diphosphate reductase alpha chain: EIA51_06595; ribonucleoside-diphosphate reductase beta chain: EIA51_05670.
4. dGDP => dGTP. ATP + dGDP <=> ADP + dGTP (R01857, EC 2.7.4.6). Catalysed by nucleoside-diphosphate kinase: EIA51_09085.
5. New starting compound: CDP => dCDP. dCDP + Thioredoxin disulfide + H2O <=> Thioredoxin + CDP (R02024, EC 1.17.4.1). Catalysed by ribonucleoside-diphosphate reductase alpha chain: EIA51_06595; ribonucleoside-diphosphate reductase beta chain: EIA51_05670.
6. dCDP <=> dCTP. ATP + dCDP <=> ADP + dCTP (R02326, EC 2.7.4.6). Catalysed by nucleoside-diphosphate kinase: EIA51_09085.
7. New starting compound: UDP => dUDP. Reaction R02018 (EIA51_06595, EIA51_05670), as in step 1 of reaction sequence 1.
8. dUDP <=> dUTP. Reaction R02331 (EIA51_09085), as in step 2 of reaction sequence 1.

[Reaction sequence 4 (genes listed for only part of it)]
1. L-Glutamine => Carbamoyl phosphate. 2 ATP + L-Glutamine + HCO3- + H2O <=> 2 ADP + Orthophosphate + L-Glutamate + Carbamoyl phosphate (R00575, EC 6.3.5.5). Catalysed by carbamoyl-phosphate synthase large subunit: EIA51_10610; carbamoyl-phosphate synthase small subunit: EIA51_10600.
2. Carbamoyl phosphate => N-Carbamoyl-L-aspartate. Reaction R01397. No gene is listed for this step.
3. N-Carbamoyl-L-aspartate <=> (S)-Dihydroorotate. Reaction R01993. No gene is listed for this step.
4. (S)-Dihydroorotate <=> Orotate. (S)-Dihydroorotate + Quinone <=> Orotate + Hydroquinone (R01868, EC 1.3.5.2). Catalysed by dihydroorotate dehydrogenase: EIA51_05830.
5. Orotate + 5-Phospho-alpha-D-ribose 1-diphosphate <=> Orotidine 5'-phosphate. Orotidine 5'-phosphate + Diphosphate <=> Orotate + 5-Phospho-alpha-D-ribose 1-diphosphate (R01870, EC 2.4.2.10). Catalysed by orotate phosphoribosyltransferase: EIA51_10765.
6. Orotidine 5'-phosphate => UMP. Orotidine 5'-phosphate <=> UMP + CO2 (R00965, EC 4.1.1.23). Catalysed by orotidine-5'-phosphate decarboxylase: EIA51_08365.

[Further reactions]
  3-Oxopropanoate => 3-Hydroxypropanoate. 3-Hydroxypropanoate + NADP+ <=> 3-Oxopropanoate + NADPH + H+ (R09289, EC 1.1.1.-). Catalysed by 3-hydroxy acid dehydrogenase / malonic semialdehyde reductase: EIA51_04740.
  Uracil => UMP. UMP + Diphosphate <=> Uracil + 5-Phospho-alpha-D-ribose 1-diphosphate (R00966, EC 2.4.2.9). Catalysed by uracil phosphoribosyltransferase: EIA51_09290; pyrimidine operon attenuation protein / uracil phosphoribosyltransferase: pyrR (EIA51_08620).
  UMP => Uridine. UMP + H2O <=> Uridine + Orthophosphate (R00963, EC 3.1.3.5). Catalysed by 5'/3'-nucleotidase: surE (EIA51_09180).
  Uridine => UMP. ATP + Uridine <=> ADP + UMP (R00964, EC 2.7.1.48). Catalysed by uridine kinase: EIA51_03235.
  UMP => Uracil. UMP + H2O <=> Uracil + D-Ribose 5-phosphate (R12955, EC 3.2.2.10). Catalysed by pyrimidine/purine-5'-nucleotide nucleosidase: EIA51_06165.
  Uridine => UMP. UTP + Uridine <=> UDP + UMP (R00967). Catalysed by uridine kinase: EIA51_03235.
  Uridine => UMP. GTP + Uridine <=> GDP + UMP (R00968, EC 2.7.1.48). Catalysed by uridine kinase: EIA51_03235.
  Uridine => UMP. ITP + Uridine <=> IDP + UMP (R00970). Catalysed by uridine kinase: EIA51_03235.
  Uridine => UMP. dGTP + Uridine <=> dGDP + UMP (R01880). Catalysed by uridine kinase: EIA51_03235.
  Uridine => UMP. dTTP + Uridine <=> dTDP + UMP (R02097). Catalysed by uridine kinase: EIA51_03235.
  Uridine => UMP. dCTP + Uridine <=> dCDP + UMP (R02327). Catalysed by uridine kinase: EIA51_03235.
  Uridine => UMP. dUTP + Uridine <=> dUDP + UMP (R02332). Catalysed by uridine kinase: EIA51_03235.
  dUMP => dUDP. ATP + dUMP <=> ADP + dUDP (R02098, EC 2.7.4.9). Catalysed by dTMP kinase: EIA51_09490.
  dUMP => Deoxyuridine. dUMP + H2O <=> Deoxyuridine + Orthophosphate (R02102, EC 3.1.3.5). Catalysed by 5'/3'-nucleotidase: surE.
  Deoxyuridine => dUMP. ATP + Deoxyuridine <=> ADP + dUMP (R02099, EC 2.7.1.21). Catalysed by thymidine kinase: EIA51_01310.
  dTMP => Thymidine. dTMP + H2O <=> Thymidine + Orthophosphate (R01569, EC 3.1.3.5). Catalysed by 5'/3'-nucleotidase: surE.
  Thymidine => dTMP. ATP + Thymidine <=> ADP + dTMP (R01567, EC 2.7.1.21). Catalysed by thymidine kinase: EIA51_01310.
  dTMP => Thymine. dTMP + H2O <=> Thymine + 2-Deoxy-D-ribose 1-phosphate (R12956, EC 3.2.2.10). Catalysed by pyrimidine/purine-5'-nucleotide nucleosidase: EIA51_06165.
  dTTP => dTMP. dTTP + H2O <=> dTMP + Diphosphate (R11323, EC 3.6.1.9, 3.6.1.-). Catalysed by nucleoside triphosphate diphosphatase: EIA51_00300; nucleoside triphosphate pyrophosphatase: EIA51_00550.
  UTP => UMP. UTP + H2O <=> UMP + Diphosphate (R00662, EC 3.6.1.9, 3.6.1.-). Catalysed by nucleoside triphosphate diphosphatase: EIA51_00300; nucleoside triphosphate pyrophosphatase: EIA51_00550.
  UTP => dUTP. UTP + Formate <=> dUTP + CO2 + H2O (R11635, EC 1.1.98.6). Catalysed by ribonucleoside-triphosphate reductase (formate): EIA51_02735.
  CTP => CMP. CTP + H2O <=> CMP + Diphosphate (R00515, EC 3.6.1.9, 3.6.1.-). Catalysed by nucleoside triphosphate diphosphatase: EIA51_00300; nucleoside triphosphate pyrophosphatase: EIA51_00550.
  CMP => Cytosine. CMP + H2O <=> Cytosine + D-Ribose 5-phosphate (R00510, EC 3.2.2.10). Catalysed by pyrimidine/purine-5'-nucleotide nucleosidase: EIA51_06165.
  Cytidine => CMP. ATP + Cytidine <=> ADP + CMP (R00513, EC 2.7.1.48). Catalysed by uridine kinase: EIA51_03235.
  CMP => Cytidine. CMP + H2O <=> Cytidine + Orthophosphate (R00511, EC 3.1.3.5). Catalysed by 5'/3'-nucleotidase: surE.
  Cytidine => CMP. UTP + Cytidine <=> UDP + CMP (R00516). Catalysed by uridine kinase: EIA51_03235.
  CMP <=> CDP. ATP + CMP <=> ADP + CDP (R00512, EC 2.7.4.25). Catalysed by CMP/dCMP kinase: EIA51_08390.
  dCMP => Deoxycytidine. dCMP + H2O <=> Deoxycytidine + Orthophosphate (R01664, EC 3.1.3.5). Catalysed by 5'/3'-nucleotidase: surE.
  dCMP <=> dCDP. ATP + dCMP <=> ADP + dCDP (R01665, EC 2.7.4.25). Catalysed by CMP/dCMP kinase: EIA51_08390.
  2'-Deoxy-5-hydroxymethylcytidine-5'-diphosphate => 2'-Deoxy-5-hydroxymethylcytidine-5'-triphosphate. 2'-Deoxy-5-hydroxymethylcytidine-5'-diphosphate + ATP <=> 2'-Deoxy-5-hydroxymethylcytidine-5'-triphosphate + ADP (R00139, EC 2.7.4.6). Catalysed by nucleoside-diphosphate kinase: EIA51_09085.
  dCTP => dUTP. dCTP + H2O <=> dUTP + Ammonia (R02325, EC 3.5.4.13). Catalysed by dCTP deaminase: EIA51_03240.
  Cytidine => CMP. GTP + Cytidine <=> GDP + CMP (R00517, EC 2.7.1.48). Catalysed by uridine kinase: EIA51_03235.
  Cytidine => CMP. dATP + Cytidine <=> dADP + CMP (R01548). Catalysed by uridine kinase: EIA51_03235.
  Cytidine => CMP. dGTP + Cytidine <=> dGDP + CMP (R02091). Catalysed by uridine kinase: EIA51_03235.
  Cytidine => CMP. dCTP + Cytidine <=> dCDP + CMP (R02371). Catalysed by uridine kinase: EIA51_03235.
  Cytidine => CMP. dUTP + Cytidine <=> dUDP + CMP (R02372). Catalysed by uridine kinase: EIA51_03235.
  CTP => dCTP. CTP + Formate <=> dCTP + CO2 + H2O (R11636, EC 1.1.98.6). Catalysed by ribonucleoside-triphosphate reductase (formate): EIA51_02735.
  3'-UMP => Uridine. 3'-UMP + H2O <=> Uridine + Orthophosphate (R01877, EC 3.1.3.6). Catalysed by 5'/3'-nucleotidase: surE.
  3'-CMP => Cytidine. 3'-CMP + H2O <=> Cytidine + Orthophosphate (R02370, EC 3.1.3.6). Catalysed by 5'/3'-nucleotidase: surE.

Name of this pathway: Pyrimidine metabolism - Avibacterium paragallinarum
KEGG pathway apag00240
Class: Metabolism > Nucleotide metabolism

[Modules complete in this genome]
  Pyrimidine ribonucleotide biosynthesis, UMP => UDP/UTP,CDP/CTP (M00052)
  Deoxyribonucleotide biosynthesis, ADP/GDP/CDP/UDP => dATP/dGTP/dCTP/dUTP (M00053)
  Pyrimidine deoxyribonucleotide biosynthesis, UDP => dTTP (M00938)
